Protoporphyrin-IX biosynthesis in Actinomyces bowdenii

Class: Porphyrin-containing compound metabolism. Proteins placed by automatic annotation (unreviewed entries).

Sub-pathway: 5-aminolevulinate from L-glutamyl-tRNA(Glu)
Step 1 of 2: glutamyl-tRNA reductase (EC 1.2.1.70). Genes: hemA (EII10_07985, A0A3P1V8V1)
  (S)-4-amino-5-oxopentanoate + tRNA(Glu) + NADP(+) = L-glutamyl-tRNA(Glu) + NADPH + H(+) [RHEA:12344]
Step 2 of 2: glutamate-1-semialdehyde 2,1-aminomutase (EC 5.4.3.8). Genes: hemL (EII10_08015, A0A3P1V4A7)
  (S)-4-amino-5-oxopentanoate = 5-aminolevulinate [RHEA:14265]

Sub-pathway: coproporphyrinogen-III from 5-aminolevulinate
Step 1 of 4: porphobilinogen synthase (EC 4.2.1.24). Genes: hemB (EII10_08010, A0A3P1V5F6)
  2 5-aminolevulinate = porphobilinogen + 2 H2O + H(+) [RHEA:24064]

Not placed at a step:
Other members. Genes: EII10_07990 (A0A3P1V495)
